biotin biosynthesis from 8-amino-7-oxononanoate I

Organism: Brassica oleracea var. capitata
Source: Boleracea_capitataCyc enzyme list, placed on PMN pathways by enzyme name (computationally predicted pathway/genome database)

Steps:
1. S-adenosyl-L-methionine + (8S)-8-amino-7-oxononanoate <=> S-adenosyl-4-methylsulfanyl-2-oxobutanoate + (7R,8S)-diaminononanoate (EC 2.6.1.62; DAPASYN-RXN)
   enzyme: 7,8-diaminopelargonic acid synthase, encoded by Bol010215, Bol026028, Bol012206, Bol038423, Bol039152
2. (7R,8S)-diaminononanoate + CO2 + ATP => dethiobiotin + phosphate + ADP + 3 H+ (EC 6.3.3.3; DETHIOBIOTIN-SYN-RXN)
   enzyme: dethiobiotin synthetase, encoded by Bol010215, Bol026028, Bol012206, Bol038423, Bol039152
3. 2 S-adenosyl-L-methionine + a sulfurated [sulfur carrier] + dethiobiotin + 2 reduced [2Fe-2S] ferredoxin => an unsulfurated [sulfur carrier] + biotin + 2 5'-deoxyadenosine + 2 L-methionine + 2 oxidized [2Fe-2S] ferredoxin (EC 2.8.1.6; 2.8.1.6-RXN)
   enzyme: biotin synthase, encoded by Bol028390, Bol005729, Bol029997, Bol029458, Bol011958, Bol007677

Genes (11): Bol010215, Bol026028, Bol012206, Bol038423, Bol039152, Bol028390, Bol005729, Bol029997, Bol029458, Bol011958, Bol007677

Identifier: PWY0-1507
Synonyms: biotin biosynthesis from 7-keto-8-aminopelargonate
Pathway class: Biotin Biosynthesis
Linked pathways: (8S)-8-amino-7-oxononanoate -> 8-amino-7-oxononanoate biosynthesis I; (8S)-8-amino-7-oxononanoate -> 8-amino-7-oxononanoate biosynthesis I
Evidence in the reference record: experimental

Summary (from the reference record of this pathway):
General information: biotin is a water soluble, heterocyclic cofactor for a small number of enzymes that facilitate the transfer of CO2 during carboxylation, decarboxylation and transcarboxylation reactions involved in fatty acid and carbohydrate metabolism [PMID 11706201, 15012185]. The biotin-requiring enzymes identified so far (including acetyl-CoA carboxylase, CPLX-6021, propionyl-CoA carboxylase, and pyruvate carboxylase) play essential roles in cell metabolism [PMID 8676868]. Biotin may also have functions in metabolism other than its mere catalytic role as an enzyme cofactor. It has been shown that biotin also carries out non-catalytic functions in the expression of methylcrotonyl-CoA carboxylase in Arabidopsis biotin-auxotroph mutants, by modulating and regulating gene expression [PMID 12644697]. Biotin biosynthesis is found in plants, bacteria (see BIOTIN-SYNTHESIS-PWY) and certain fungi. Although animals and most fungi cannot synthesize their own biotin, a daily intake is required for normal growth and development [PMID 11322938]. The biotin biosynthetic pathway has been explored in detail in bacteria (BIOTIN-SYNTHESIS-PWY). The ongoing success in sequencing whole genomes from other organisms has provided evidence that the general steps in bacterial biotin synthesis are conserved in plants [PMID 11322938]. About this pathway: The biotin pathway has been investigated using biotin-auxotroph mutants of bacteria and Arabidopsis thaliana. In Arabidopsis it could be shown that two enzymes correspond to certain mutations bio1 which has been shown to encode the biotin biosynthetic enzyme 7, 8-diaminopelargonic acid aminotransferase [PMID 8676868] and bio2 which encodes for the biotin synthase [PMID 8680961]. Biotin synthase is regarded as a key enzyme of the pathway. Despite of extensive studies the catalytic mechanism of this last step remains enigmatic and all the components involved in the reaction are not known yet. The reaction involves the insertion of a sulfur atom between the C 6 and C 9 of the imidazolidone ring of dethiobiotin and requires S-adenosyl-methionine (AdoMet) and a physiological reduction system to assemble the thiophene ring of biotin [PMID 0009501126]. During the reaction a radical species is generated by the reductive cleavage of AdoMet to introduce sulfur into dethiobiotin [PMID 11322938, 12714594]. The source of the sulfur in plants is not yet established but it has been proposed that biotin synthase itself may act as immediate sulfur donor hence proposing that biotin synthase is a reactant as well as a catalyst [PMID 9920791]. However, the biotin synthase activity could be clearly demonstrated in Arabidopsis utilizing the synthase and accessory proteins from E. coli [PMID 11706201]. It has been shown that mitochondrial components are necessary for the function of the enzyme, acting similar to the flavodoxin reduction system found in E. coli. The mitochondrial components identified were adrenodoxin, adrenodoxin reductase and cystein desulfurase (Nfs1) which proved to be essential for the plant biotin synthase reaction and accommodates the cellular location of the enzyme [PMID 12714594]. While the plant pathway is very similar to the bacterial one, a stable intermediate (9-mercaptodethiobiotin) was identified from cell cultures of lavender which differs from the pathway found in bacterial cells [PMID 8223585]. This compound is involved in the last step in biotin biosynthesis. The reaction, catalyzed by biotin synthase, is very complex and not yet fully understood. Furthermore, biotin synthase is the only enzyme of the pathway which has been investigated in plants on the molecular level [PMID 8680961, 9428635, 11706201, 12714594]. The enzyme catalyzing the first committed step of the biotin biosynthesis, i.e. 8-amino-7-oxononanoate synthase (AtbioF) is localised in the cytosol and not in the mitochondrium as is the last enzyme of the pathway biotin synthase. That strongly indicates that this pathway is compartimentalized which is also in contrast to the bacterial variant [PMID 16299174]. This complex spatial organization of biotin metabolism is comparable to the tetrahydrofolate biosynthesis (tetrahydrofolate biosynthesis II), another vitamin synthesized only by plants and microorganisms.
